A KEGG organism pathway
Organism: Dyadobacter chenwenxiniae (Prokaryotes > Bacteria > Bacteroidota > Dyadobacter)
Projected from a reference pathway through KEGG orthologs, so not all of it need apply to this organism.

## Reaction sequence 1
(1) 5-Phospho-alpha-D-ribose 1-diphosphate <=> 1-(5-Phospho-D-ribosyl)-ATP. 1-(5-Phospho-D-ribosyl)-ATP + Diphosphate <=> ATP + 5-Phospho-alpha-D-ribose 1-diphosphate (R01071, EC 2.4.2.17). Catalysed by ATP phosphoribosyltransferase: hisG (MUK70_07675).
(2) 1-(5-Phospho-D-ribosyl)-ATP => Phosphoribosyl-AMP. 1-(5-Phospho-D-ribosyl)-ATP + H2O <=> Phosphoribosyl-AMP + Diphosphate (R04035, EC 3.6.1.31). Catalysed by phosphoribosyl-AMP cyclohydrolase / phosphoribosyl-ATP pyrophosphohydrolase: hisIE (MUK70_20935).
(3) Phosphoribosyl-AMP => 5-(5-Phospho-D-ribosylaminoformimino)-1-(5-phosphoribosyl)-imidazole-4-carboxamide. Phosphoribosyl-AMP + H2O <=> 5-(5-Phospho-D-ribosylaminoformimino)-1-(5-phosphoribosyl)-imidazole-4-carboxamide (R04037, EC 3.5.4.19). Catalysed by phosphoribosyl-AMP cyclohydrolase / phosphoribosyl-ATP pyrophosphohydrolase: hisIE.
(4) 5-(5-Phospho-D-ribosylaminoformimino)-1-(5-phosphoribosyl)-imidazole-4-carboxamide <=> N-(5'-Phospho-D-1'-ribulosylformimino)-5-amino-1-(5''-phospho-D-ribosyl)-4-imidazolecarboxamide (R04640, EC 5.3.1.16). Catalysed by phosphoribosylformimino-5-aminoimidazole carboxamide ribotide isomerase: hisA (MUK70_20945).
(5) N-(5'-Phospho-D-1'-ribulosylformimino)-5-amino-1-(5''-phospho-D-ribosyl)-4-imidazolecarboxamide => D-erythro-1-(Imidazol-4-yl)glycerol 3-phosphate. N-(5'-Phospho-D-1'-ribulosylformimino)-5-amino-1-(5''-phospho-D-ribosyl)-4-imidazolecarboxamide + L-Glutamine <=> D-erythro-1-(Imidazol-4-yl)glycerol 3-phosphate + 1-(5'-Phosphoribosyl)-5-amino-4-imidazolecarboxamide + L-Glutamate (R04558, EC 4.3.2.10). Catalysed by imidazole glycerol-phosphate synthase subunit HisF: hisF (MUK70_20940); imidazole glycerol-phosphate synthase subunit HisH: hisH (MUK70_20950).
(6) D-erythro-1-(Imidazol-4-yl)glycerol 3-phosphate => 3-(Imidazol-4-yl)-2-oxopropyl phosphate. D-erythro-1-(Imidazol-4-yl)glycerol 3-phosphate <=> 3-(Imidazol-4-yl)-2-oxopropyl phosphate + H2O (R03457, EC 4.2.1.19). Catalysed by imidazoleglycerol-phosphate dehydratase / histidinol-phosphatase: hisB (MUK70_28315).
(7) 3-(Imidazol-4-yl)-2-oxopropyl phosphate <=> L-Histidinol phosphate. L-Histidinol phosphate + 2-Oxoglutarate <=> 3-(Imidazol-4-yl)-2-oxopropyl phosphate + L-Glutamate (R03243, EC 2.6.1.9). Catalysed by histidinol-phosphate aminotransferase: hisC (MUK70_07665), MUK70_29870.
(8) L-Histidinol phosphate => L-Histidinol. L-Histidinol phosphate + H2O <=> L-Histidinol + Orthophosphate (R03013, EC 3.1.3.15). Catalysed by imidazoleglycerol-phosphate dehydratase / histidinol-phosphatase: hisB.
(9) L-Histidinol => L-Histidinal. L-Histidinol + NAD+ <=> L-Histidinal + NADH + H+ (R03012, EC 1.1.1.23). Catalysed by histidinol dehydrogenase: hisD (MUK70_07670).
(10) L-Histidinal => L-Histidine. L-Histidinal + H2O + NAD+ <=> L-Histidine + NADH + H+ (R01163, EC 1.1.1.23). Catalysed by histidinol dehydrogenase: hisD.

## Further reactions
- L-Histidine => Hercynine. L-Histidine + 3 S-Adenosyl-L-methionine + H+ <=> Hercynine + 3 S-Adenosyl-L-homocysteine (R01169, EC 2.1.1.44). Catalysed by L-histidine Nalpha-methyltransferase: MUK70_06785.
- Imidazole-4-acetaldehyde => Imidazole-4-acetate. Imidazole-4-acetaldehyde + NAD+ + H2O <=> Imidazole-4-acetate + NADH + H+ (R04065, EC 1.2.1.3). Catalysed by aldehyde dehydrogenase (NAD+): MUK70_10685, MUK70_10980.

This pathway is Histidine metabolism - Dyadobacter chenwenxiniae.
KEGG pathway dcn00340
Class: Metabolism > Amino acid metabolism

## Modules complete in this genome
- Histidine biosynthesis, PRPP => histidine (M00026)
